Entner-Doudoroff pathway in Celeribacter neptunius

Class: Carbohydrate metabolism. Proteins placed by automatic annotation (unreviewed entries).

Member: phosphogluconate dehydratase (EC 4.2.1.12). Genes: edd (SAMN04487991_1176, A0A1I3LXJ2)
  6-phospho-D-gluconate = 2-dehydro-3-deoxy-6-phospho-D-gluconate + H2O [RHEA:17277]
